Carbohydrate-active enzymes of one genome, by CAZy family (locus or protein name [GenBank protein]).
Glycoside Hydrolases (GH) in 57 proteins; GlycosylTransferases (GT) in 46 proteins; Polysaccharide Lyases (PL) in 4 proteins; Carbohydrate Esterases (CE) in 3 proteins; Carbohydrate-Binding Modules (CBM) in 20 proteins

GH1
  CPZ87_06630 [ATU64270.1]
  CPZ87_14670 [ATU65696.1]
  CPZ87_14440 [ATU65655.1]
  CPZ87_08825 [ATU68477.1]
GH3
  CPZ87_23795 [ATU68708.1]
  CPZ87_04175 [ATU63818.1]
  CPZ87_27075 [ATU67949.1]
  CPZ87_04310 [ATU63842.1]
  CPZ87_23435 [ATU67301.1]
GH5
  CPZ87_17395 [ATU68615.1]
GH6
  CPZ87_17400 [ATU66198.1]
GH13
  CPZ87_04275 [ATU63835.1]
  CPZ87_04330 [ATU68413.1]
  CPZ87_04135 [ATU63811.1]
  CPZ87_20465 [ATU66750.1]
  CPZ87_04360 [ATU63851.1]
GH13+CBM20+CBM20
  CPZ87_22285 [ATU67083.1]
GH15
  CPZ87_25220 [ATU67621.1]
GH16
  CPZ87_16755 [ATU66083.1]
  CPZ87_23355 [ATU67285.1]
GH19
  CPZ87_21030 [ATU66855.1]
GH23
  CPZ87_19860 [ATU66641.1]
  CPZ87_24550 [ATU67498.1]
  CPZ87_25395 [ATU68735.1]
  CPZ87_12285 [ATU68536.1]
  CPZ87_03110 [ATU63618.1]
  CPZ87_28765 [ATU68250.1]
  CPZ87_13325 [ATU65459.1]
GH23+CBM50
  CPZ87_16150 [ATU65979.1]
GH33
  CPZ87_20055 [ATU68663.1]
GH43
  CPZ87_26835 [ATU67905.1]
  CPZ87_06640 [ATU64272.1]
GH43+CBM91
  CPZ87_22245 [ATU68690.1]
GH57
  CPZ87_05260 [ATU64017.1]
GH65
  CPZ87_27305 [ATU67991.1]
GH73
  CPZ87_16005 [ATU65951.1]
  CPZ87_17855 (FlgJ) [ATU66280.1]
GH78
  CPZ87_06520 [ATU64248.1]
  CPZ87_06515 [ATU64247.1]
GH102
  CPZ87_12485 [ATU65307.1]
  CPZ87_02480 [ATU63508.1]
GH103
  CPZ87_09785 (MltB) [ATU64833.1]
GH128
  CPZ87_03640 [ATU63716.1]
GH186
  CPZ87_18860 [ATU66459.1]
  CPZ87_25710 [ATU68742.1]
GHnc
  CPZ87_25465 [ATU67667.1]
  CPZ87_14485 [ATU65663.1]
  CPZ87_11245 [ATU68522.1]
  CPZ87_28565 [ATU68214.1]
GT1
  CPZ87_24330 [ATU67457.1]
GT2
  CPZ87_23665 [ATU67342.1]
  CPZ87_23345 [ATU67283.1]
  CPZ87_25965 [ATU68747.1]
  CPZ87_23365 [ATU67287.1]
  CPZ87_11410 [ATU65117.1]
  CPZ87_23655 [ATU67340.1]
  CPZ87_21420 [ATU66922.1]
  CPZ87_23340 [ATU67282.1]
  CPZ87_11400 [ATU65115.1]
  CPZ87_15860 [ATU65922.1]
  CPZ87_25705 [ATU67710.1]
GT4
  CPZ87_02460 [ATU63504.1]
  CPZ87_23640 [ATU67337.1]
  CPZ87_23385 [ATU67291.1]
  CPZ87_23700 [ATU67349.1]
  CPZ87_19635 [ATU66603.1]
  CPZ87_23695 [ATU67348.1]
  CPZ87_21370 [ATU66913.1]
  CPZ87_23300 [ATU67274.1]
  CPZ87_23360 [ATU67286.1]
  CPZ87_21360 [ATU66912.1]
  CPZ87_21400 [ATU66919.1]
GT8
  CPZ87_11375 [ATU65110.1]
GT9
  CPZ87_28405 (WaaF) [ATU68188.1]
  CPZ87_11960 (WaaC) [ATU65214.1]
GT19
  CPZ87_13115 (LpxB) [ATU68550.1]
GT20
  CPZ87_25225 [ATU67622.1]
GT28
  CPZ87_06295 (MurG) [ATU64205.1]
GT30
  CPZ87_11965 [ATU68533.1]
GT41
  CPZ87_15830 [ATU65916.1]
  CPZ87_17970 [ATU66299.1]
  CPZ87_11570 [ATU65143.1]
GT51
  CPZ87_14545 [ATU65674.1]
  CPZ87_27490 [ATU68025.1]
  CPZ87_16970 [ATU66120.1]
  CPZ87_05805 [ATU64117.1]
  CPZ87_01250 (PbpC) [ATU63278.1]
  CPZ87_24170 [ATU67429.1]
GT84+GH189+GH94
  CPZ87_18140 [ATU66331.1]
GT104
  CPZ87_16645 [ATU66063.1]
GT119
  CPZ87_06290 (FtsW) [ATU64204.1]
  CPZ87_01145 [ATU63258.1]
GT121
  CPZ87_21410 [ATU66920.1]
GTnc
  CPZ87_11405 [ATU65116.1]
  CPZ87_11590 [ATU65147.1]
PL1
  CPZ87_03500 [ATU63691.1]
  CPZ87_15895 [ATU65929.1]
PL3
  CPZ87_27560 [ATU68037.1]
PL10
  CPZ87_27340 [ATU67998.1]
CE4
  CPZ87_22135 [ATU67054.1]
CE8
  CPZ87_01445 [ATU63316.1]
CE11
  CPZ87_06325 [ATU68443.1]
CBM12+CBM5+GH18
  CPZ87_24410 [ATU67472.1]
CBM21+CBM21
  CPZ87_04545 [ATU63887.1]
CBM25+CBM25+GH13
  CPZ87_08060 [ATU64529.1]
  CPZ87_16985 [ATU66123.1]
CBM32
  CPZ87_07200 [ATU64370.1]
CBM41
  CPZ87_04335 [ATU63846.1]
  CPZ87_08050 [ATU64527.1]
CBM41+CBM48+GH13
  CPZ87_04205 [ATU63824.1]
CBM50
  CPZ87_28775 [ATU68252.1]
  CPZ87_02875 [ATU63576.1]
  CPZ87_16400 [ATU68596.1]
CBM50+CBM50
  CPZ87_24050 [ATU67407.1]
CBM56+GH55
  CPZ87_20080 [ATU66676.1]
CBM56+GH64
  CPZ87_24405 [ATU67471.1]
CBM108
  CPZ87_01020 [ATU63233.1]

The entry described above is Piscinibacter gummiphilus NBRC 109400.